A KEGG organism pathway
Organism: Xenorhabdus hominickii (Prokaryotes > Bacteria > Enterobacteria > Xenorhabdus)
Genes are placed on KEGG's reference pathway by orthology. The organism may not use every step.

## Genes
  A9255_05590: endonuclease III [K10773; EC 3.2.2.-, 4.2.99.18]
  A9255_00550: uracil-DNA glycosylase [K03648; EC 3.2.2.27]
  A9255_10545: A/G-specific adenine glycosylase [K03575; EC 3.2.2.31]
  A9255_15010: DNA-formamidopyrimidine glycosylase [K10563; EC 3.2.2.23, 4.2.99.18]
  A9255_00815: 3-methyladenine DNA glycosylase 2 [K01247; EC 3.2.2.21]
  A9255_16135: DNA-3-methyladenine glycosidase [K01246; EC 3.2.2.20]
  A9255_05885: exodeoxyribonuclease III [K01142; EC 3.1.11.2]
  A9255_08115: deoxyribonuclease IV [K01151; EC 3.1.21.2]
  A9255_16490: DNA polymerase I [K02335; EC 2.7.7.7]
  A9255_10890: single-stranded-DNA-specific exonuclease RecJ [K07462; EC 3.1.-.-]
  ligA (A9255_01110): DNA ligase (NAD(+)) LigA [K01972; EC 6.5.1.2]
  A9255_16110: DNA ligase B [K01972; EC 6.5.1.2]

The pathway described above: Base excision repair - Xenorhabdus hominickii
KEGG pathway xho03410
Class: Genetic Information Processing > Replication and repair

Base excision repair (BER) is the predominant DNA damage repair pathway for the processing of small base lesions, derived from oxidation and alkylation damages. BER is normally defined as DNA repair initiated by lesion-specific DNA glycosylases and completed by either of the two sub-pathways: short-patch BER where only one nucleotide is replaced and long-patch BER where 2-13 nucleotides are replaced. Each sub-pathway of BER relies on the formation of protein complexes that assemble at the site of the DNA lesion and facilitate repair in a coordinated fashion. This process of complex formation appears to provide an increase in specificity and efficiency to the BER pathway, thereby facilitating the maintenance of genome integrity by preventing the accumulation of highly toxic repair intermediates.
